Organism: Terasakiispira papahanaumokuakeensis. Proteins placed by automatic annotation (unreviewed entries).

Sub-pathway: prephenate from chorismate
Step 1 of 1: chorismate mutase (EC 5.4.99.5); prephenate dehydratase (EC 4.2.1.51). Genes: BFW38_09525 (A0A1E2V9Z3)
  chorismate = prephenate [RHEA:13897]
  prephenate + H(+) = 3-phenylpyruvate + CO2 + H2O [RHEA:21648]

Pathway: prephenate biosynthesis (metabolic intermediate biosynthesis) in Terasakiispira papahanaumokuakeensis.
